Glutathione biosynthesis in Merismopedia glauca CCAP 1448/3

Class: Sulfur metabolism. Proteins placed by automatic annotation (unreviewed entries).

Sub-pathway: glutathione from L-cysteine and L-glutamate
Step 2 of 2: glutathione synthase (EC 6.3.2.3). Genes: gshB (C7B64_14980, A0A2T1C199)
  gamma-L-glutamyl-L-cysteine + glycine + ATP = glutathione + ADP + phosphate + H(+) [RHEA:13557]
